2-carboxy-1,4-naphthoquinol biosynthesis

Organism: Zea mays HP301
Source: MaizeGDB_E2P2_HP301 E2P2 pathway table (computationally predicted pathway/genome database)

Reactions in order:
1. chorismate => isochorismate (EC 5.4.4.2; ISOCHORSYN-RXN)
   enzyme: isochorismate synthase, encoded by Zm00027ab315590
2. H+ + isochorismate + 2-oxoglutarate => (1R,2S,5S,6S)-2-succinyl-5-enolpyruvyl-6-hydroxycyclohex-3-ene-1-carboxylate + CO2 (EC 2.2.1.9; 2.5.1.64-RXN)
   enzyme: 2-succinyl-5-enolpyruvyl-6-hydroxy-3-cyclohexene-1-carboxylic-acid synthase, encoded by Zm00027ab250120
3. (1R,2S,5S,6S)-2-succinyl-5-enolpyruvyl-6-hydroxycyclohex-3-ene-1-carboxylate => (1R,6R)-6-hydroxy-2-succinylcyclohexa-2,4-diene-1-carboxylate + pyruvate (EC 4.2.99.20; RXN-9310)
   enzyme: 2-succinyl-6-hydroxy-2,4-cyclohexadiene-1-carboxylate synthase, encoded by Zm00027ab147200, Zm00027ab250120
4. (1R,6R)-6-hydroxy-2-succinylcyclohexa-2,4-diene-1-carboxylate => 2-succinylbenzoate + H2O (EC 4.2.1.113; O-SUCCINYLBENZOATE-COA-SYN-RXN)
   enzyme: o-succinylbenzoate synthase, encoded by Zm00027ab250120
5. 2-succinylbenzoate + coenzyme A + ATP => 4-(2'-carboxyphenyl)-4-oxobutyryl-CoA + AMP + diphosphate (EC 6.2.1.26; O-SUCCINYLBENZOATE-COA-LIG-RXN)
   enzyme: o-succinylbenzoate--CoA ligase, encoded by Zm00027ab266560
6. H+ + 4-(2'-carboxyphenyl)-4-oxobutyryl-CoA => 1,4-dihydroxy-2-naphthoyl-CoA + H2O (EC 4.1.3.36; NAPHTHOATE-SYN-RXN)
   enzyme: 1,4-dihydroxy-2-naphthoyl-CoA synthase, encoded by Zm00027ab159790, Zm00027ab243830, Zm00027ab326260
7. 1,4-dihydroxy-2-naphthoyl-CoA + H2O => H+ + 1,4-dihydroxy-2-naphthoate + coenzyme A (EC 3.1.2.28; RXN-9311)
   enzyme: 1,4-dihydroxy-2-naphthoyl-CoA hydrolase, encoded by Zm00027ab033800, Zm00027ab221020, Zm00027ab250120, Zm00027ab311360, Zm00027ab424140, Zm00027ab424170

Genes (12): Zm00027ab315590, Zm00027ab250120, Zm00027ab147200, Zm00027ab266560, Zm00027ab159790, Zm00027ab243830, Zm00027ab326260, Zm00027ab033800, Zm00027ab221020, Zm00027ab311360, Zm00027ab424140, Zm00027ab424170

Identifier: PWY-5837
Pathway class: 1,4-Dihydroxy-2-Naphthoate Biosynthesis
Linked pathways: 1,4-dihydroxy-2-naphthoate -> demethylmenaquinol-8 biosynthesis I
Evidence in the reference record: experimental

Summary (from the reference record of this pathway):
2-carboxy-1,4-naphthoquinol is a branch point metabolite leading to the biosynthesis of menaquinone (vitamin K2, in bacteria), phylloquinone (vitamin K1 in plants), and many plant pigments, including some two-ring naphthoquinones (such as lawsone and juglone) and the three-ring anthraquinones (such as alizarin and munjistin). These pigments are mostly found in Rubiaceae, where at least some of them are phytoalexins involved in plant defense. Many of these pigments were used as dyes since the early human history. The benzenoid ring (or A ring) of 1,4-dihydroxy-2-naphthoate is derived from chorismate, derived via the shikimate pathway. The quinone ring (or B ring) is formed by addition of 2-oxoglutarate.
